AGORA2 Clostridium spiroforme DSM 1552: Glyoxylate and dicarboxylate metabolism
Organism: Clostridium spiroforme DSM 1552
6 reactions and 7 genes.

1. Glyoxylate Oxidase (GLXO1)
   glyoxylate + H2O + NAD+ => 2 H+ + NADH + oxalate(2-)  (cytosol)
   Genes: 428126.7.peg.783
   MetaNetX MNXR100304

2. lacaldehyde reductase (S-propane-1,2-diol forming) (LCARS), EC 1.1.1.77
   H+ + (S)-lactaldehyde + NADH <=> (S)-propane-1,2-diol + NAD+  (cytosol)
   Genes: 428126.7.peg.1271
   Rhea 15936; KEGG R02258; MetaNetX MNXR95714

3. Phosphoglycolate Phosphatase (PGLYCP), EC 3.1.3.18
   2-phosphonatoglycolate(3-) + H2O => glycolate + phosphate  (cytosol)
   Genes: 428126.7.peg.1817 or 428126.7.peg.1936
   MetaNetX MNXR4193

4. L(+)-tartrate dehydratase (TARTD), EC 4.2.1.32
   L-tartrate => H2O + Oxaloacetate  (cytosol)
   Genes: 428126.7.peg.798 and 428126.7.peg.799
   MetaNetX MNXR8544

5. tartronate semialdehyde reductase irreversible (TRSAR)
   2-Hydroxy-3-oxopropanoate + H+ + NADH => D-glycerate + NAD+  (cytosol)
   Genes: 428126.7.peg.78

6. tartronate semialdehyde reductase, NADP (TRSARry), EC 1.1.1.60
   2-Hydroxy-3-oxopropanoate + H+ + NADPH <=> D-glycerate + NADP+  (cytosol)
   Genes: 428126.7.peg.78
   MetaNetX MNXR6034

Genes: 428126.7.peg.783, 428126.7.peg.1271, 428126.7.peg.1817, 428126.7.peg.1936, 428126.7.peg.798, 428126.7.peg.799, 428126.7.peg.78